L-homocysteine biosynthesis in Planifilum fimeticola

Class: Amino-acid biosynthesis. Proteins placed by automatic annotation (unreviewed entries).

Sub-pathway: L-homocysteine from S-adenosyl-L-homocysteine
Step 1 of 1: adenosylhomocysteinase (EC 3.13.2.1). Genes: ahcY (CLV97_10558, A0A2T0LH15)
  S-adenosyl-L-homocysteine + H2O = L-homocysteine + adenosine [RHEA:21708]
